Tricarboxylic acid cycle in Marinobacter santoriniensis NKSG1

Class: Carbohydrate metabolism. Proteins placed by automatic annotation (unreviewed entries).

Sub-pathway: succinate from succinyl-CoA (ligase route)
Step 1 of 1: succinate--CoA ligase (ADP-forming) (EC 6.2.1.5); succinate--CoA ligase (GDP-forming) (EC 6.2.1.4). Genes: sucD (MSNKSG1_05171, M7CUA2), sucC (MSNKSG1_05166, M7D7H5)
  succinate + ATP + CoA = succinyl-CoA + ADP + phosphate [RHEA:17661]
  GTP + succinate + CoA = succinyl-CoA + GDP + phosphate [RHEA:22120]

Sub-pathway: fumarate from succinate (eukaryal route)
Step 1 of 1: succinate dehydrogenase (EC 1.3.5.1). Genes: sdhA (MSNKSG1_05141, M7D7H0)
  a quinone + succinate = fumarate + a quinol [RHEA:40523]

Sub-pathway: (S)-malate from fumarate
Step 1 of 1: fumarate hydratase (EC 4.2.1.2). Genes: fumC (MSNKSG1_11903, M7CT78)
  (S)-malate = fumarate + H2O [RHEA:12460]

Sub-pathway: oxaloacetate from (S)-malate (quinone route)
Step 1 of 1: malate dehydrogenase (quinone) (EC 1.1.5.4). Genes: mqo (MSNKSG1_16551, M7CMG4), mqo (MSNKSG1_11853, M7CT67), mqo (MSNKSG1_05666, M7DGK0)
  (S)-malate + a quinone = a quinol + oxaloacetate [RHEA:46012]

Sub-pathway: isocitrate from oxaloacetate
Step 1 of 2: citrate synthase (unknown stereospecificity) (EC 2.3.3.16); citrate (Si)-synthase (EC 2.3.3.1). Genes: MSNKSG1_05126 (M7CWS0)
  oxaloacetate + acetyl-CoA + H2O = citrate + CoA + H(+) [RHEA:16845]
Step 1 of 2: citrate synthase (unknown stereospecificity) (EC 2.3.3.16); citrate (Si)-synthase (EC 2.3.3.1); 2-methylcitrate synthase (EC 2.3.3.5). Genes: MSNKSG1_07008 (M7CPL5)
  oxaloacetate + acetyl-CoA + H2O = citrate + CoA + H(+) [RHEA:16845]
  propanoyl-CoA + oxaloacetate + H2O = (2S,3S)-2-methylcitrate + CoA + H(+) [RHEA:23780]
Step 2 of 2: aconitate hydratase (EC 4.2.1.3). Genes: MSNKSG1_13187 (M7CPD3)
  citrate = D-threo-isocitrate [RHEA:10336]
Step 2 of 2: aconitate hydratase (EC 4.2.1.3); 2-methylisocitrate dehydratase (EC 4.2.1.99). Genes: MSNKSG1_07818 (M7CQ21)
  citrate = D-threo-isocitrate [RHEA:10336]
  (2S,3R)-3-hydroxybutane-1,2,3-tricarboxylate = 2-methyl-cis-aconitate + H2O [RHEA:17941]

Not placed at a step:
Other members. Genes: MSNKSG1_05136 (M7DG92)
